One subsystem of phaeogem Chrysoparadoxa australica, a genome-scale metabolic model of Chrysoparadoxa australica: 9 reactions and 29 genes.

- H+ + 2-C-methyl-D-erythritol 4-phosphate + CTP -> 4-(cytidine 5'-diphospho)-2-C-methyl-D-erythritol + diphosphate in the cytosol. 2-C-methyl-D-erythritol 4-phosphate cytidylyltransferase, encoded by (C_australica_Contig_3034_3_1 and C_australica_Contig_888_2_2 and C_australica_Contig_16345_1_1) or (C_australica_Contig_3034_3_1 and C_australica_Contig_16345_1_1) or (C_australica_Contig_6804_1_1).
- 4-(cytidine 5'-diphospho)-2-C-methyl-D-erythritol + ATP -> H+ + 2-phospho-4-(cytidine 5'-diphospho)-2-C-methyl-D-erythritol + ADP in the cytosol. ATP: 4-(Cytidine 5'-diphospho)-2-C-methyl-D-erythritol, encoded by C_australica_Contig_4150_1_1.
- 2-phospho-4-(cytidine 5'-diphospho)-2-C-methyl-D-erythritol -> 2-C-methyl-D-erythritol-2,4-cyclodiphosphate + CMP in the cytosol. 2-Phospho-4-(cytidine 5'-diphospho)-2-C-methyl-D-erythritol, encoded by (C_australica_Contig_68_15_2) or (C_australica_Contig_6804_1_1) or (C_australica_Contig_16345_1_1).
- 2-C-methyl-D-erythritol-2,4-cyclodiphosphate + 2 a reduced ferredoxin [iron-sulfur] cluster + H+ -> (E)-4-hydroxy-3-methylbut-2-en-1-yl diphosphate + 2 an oxidized ferredoxin [iron-sulfur] cluster + H2O in the cytosol. 4-hydroxy-3-methylbut-2-en-1-yl diphosphate synthase, encoded by (C_australica_Contig_16886_1_1 and C_australica_Contig_11389_1_1 and C_australica_Contig_17302_1_1) or (C_australica_Contig_16886_1_1 and C_australica_Contig_17302_1_1) or (C_australica_Contig_16886_1_1 and C_australica_Contig_11389_1_1 and C_australica_Contig_17302_1_1 and C_australica_Contig_215_5_1) or (C_australica_Contig_607_5_1 and C_australica_Contig_9184_1_1 and C_australica_Contig_304_11_2 and C_australica_Contig_9256_1_1) or (C_australica_Contig_607_5_1).
- (E)-4-hydroxy-3-methylbut-2-en-1-yl diphosphate + 2 a reduced ferredoxin [iron-sulfur] cluster + 2 H+ -> 2 an oxidized ferredoxin [iron-sulfur] cluster + H2O + 3-methylbut-3-en-1-yl diphosphate in the cytosol. isopentenyl-diphosphate:NAD(P)+ oxidoreductase, encoded by (C_australica_Contig_607_5_1 and C_australica_Contig_9184_1_1 and C_australica_Contig_304_11_2 and C_australica_Contig_9256_1_1) or (C_australica_Contig_1956_1_1) or (C_australica_Contig_2739_3_1).
- 3-methylbut-3-en-1-yl diphosphate <-> prenyl diphosphate in the cytosol. Isopentenyl-diphosphate delta3-delta2-isomerase, encoded by (C_australica_Contig_271_7_2) or (C_australica_Contig_833_1_1) or (C_australica_Contig_2658_3_1) or (C_australica_Contig_799_5_1).
- (E)-4-hydroxy-3-methylbut-2-en-1-yl diphosphate + 2 a reduced ferredoxin [iron-sulfur] cluster + 2 H+ -> prenyl diphosphate + 2 an oxidized ferredoxin [iron-sulfur] cluster + H2O in the cytosol. dimethyallyl diphosphate:NADP+ oxidoreductase, encoded by (C_australica_Contig_607_5_1 and C_australica_Contig_9184_1_1 and C_australica_Contig_304_11_2 and C_australica_Contig_9256_1_1) or (C_australica_Contig_1956_1_1) or (C_australica_Contig_2739_3_1).
- 2-C-methyl-D-erythritol 4-phosphate + NADP+ <-> 1-deoxy-D-xylulose 5-phosphate + NADPH + H+ in the cytosol. 1-Deoxy-D-xylulose-5-phosphate isomeroreductase, encoded by (C_australica_Contig_7542_2_1 and C_australica_Contig_1467_1_1) or (C_australica_Contig_14852_1_1 and C_australica_Contig_7542_2_1 and C_australica_Contig_1467_1_1) or (C_australica_Contig_14852_1_1).
- H+ + pyruvate + D-glyceraldehyde 3-phosphate -> 1-deoxy-D-xylulose 5-phosphate + CO2 in the cytosol. 1-Deoxy-D-xylulose-5-phosphate pyruvate-lyase (carboxylating), encoded by (C_australica_Contig_841_6_1) or (C_australica_Contig_71_2_1) or (C_australica_Contig_5160_1_1) or (C_australica_Contig_71_2_1 and C_australica_Contig_5826_1_1 and C_australica_Contig_5160_1_1 and C_australica_Contig_11121_1_1) or (C_australica_Contig_5826_1_1) or (C_australica_Contig_182_20_1).

Genes: C_australica_Contig_4150_1_1, C_australica_Contig_3034_3_1, C_australica_Contig_888_2_2, C_australica_Contig_16345_1_1, C_australica_Contig_6804_1_1, C_australica_Contig_7542_2_1, C_australica_Contig_1467_1_1, C_australica_Contig_14852_1_1, C_australica_Contig_841_6_1, C_australica_Contig_71_2_1, C_australica_Contig_5160_1_1, C_australica_Contig_5826_1_1, C_australica_Contig_11121_1_1, C_australica_Contig_182_20_1, C_australica_Contig_271_7_2, C_australica_Contig_833_1_1, C_australica_Contig_2658_3_1, C_australica_Contig_799_5_1, C_australica_Contig_607_5_1, C_australica_Contig_9184_1_1, C_australica_Contig_304_11_2, C_australica_Contig_9256_1_1, C_australica_Contig_1956_1_1, C_australica_Contig_2739_3_1, C_australica_Contig_68_15_2, C_australica_Contig_16886_1_1, C_australica_Contig_11389_1_1, C_australica_Contig_17302_1_1, C_australica_Contig_215_5_1

Subsystem: methylerythritol phosphate pathway II